Pathway: Wnt signaling pathway - Trachypithecus francoisi (Francois's langur)
KEGG pathway tfn04310
Organism: Trachypithecus francoisi (Francois's langur) (Eukaryotes > Animals > Mammals > Primates)
Derived from the reference map by orthology, which does not show that the pathway is active here.
Class: Environmental Information Processing > Signal transduction

Wnt proteins are secreted morphogens that are required for basic developmental processes, such as cell-fate specification, progenitor-cell proliferation and the control of asymmetric cell division, in many different species and organs. There are at least three different Wnt pathways: the canonical pathway, the planar cell polarity (PCP) pathway and the Wnt/Ca2+ pathway. In the canonical Wnt pathway, the major effect of Wnt ligand binding to its receptor is the stabilization of cytoplasmic beta-catenin through inhibition of the bea-catenin degradation complex. Beta-catenin is then free to enter the nucleus and activate Wnt-regulated genes through its interaction with TCF (T-cell factor) family transcription factors and concomitant recruitment of coactivators. Planar cell polarity (PCP) signaling leads to the activation of the small GTPases RHOA (RAS homologue gene-family member A) and RAC1, which activate the stress kinase JNK (Jun N-terminal kinase) and ROCK (RHO-associated coiled-coil-containing protein kinase 1) and leads to remodelling of the cytoskeleton and changes in cell adhesion and motility. WNT-Ca2+ signalling is mediated through G proteins and phospholipases and leads to transient increases in cytoplasmic free calcium that subsequently activate the kinase PKC (protein kinase C) and CAMKII (calcium calmodulin mediated kinase II) and the phosphatase calcineurin.

[Interactions and regulation (reference wiring, genes placed by orthology)]
- RSPO1 group (RSPO1, RSPO2, RSPO3, RSPO4) is linked to LGR4/LGR5/LGR6 (relation type not given).
- RSPO1 group inhibits RNF43 and ZNRF3.
- ZNRF3 inhibits FZD2 group (FZD2, FZD3, FZD4, FZD8, FZD5, FZD6, FZD1, FZD7, FZD9, FZD10).
- FZD2 group acts indirectly on DVL2/DVL3/DVL1.
- DVL2/DVL3/DVL1 inhibits GSK3B.
- DVL2/DVL3/DVL1 binds CSNK2A1/CSNK2A2/CSNK2B.
- GSK3B binds FRAT2/117069266 [FRAT1].
- GSK3B inhibits CTNNB1 by phosphorylation.
- FRAT2/117069266 [FRAT1] binds DVL2/DVL3/DVL1.
- CTNNB1 activates TCF7 group (TCF7, TCF7L1, TCF7L2, LEF1).
- TCF7 group induces expression of MYC, JUN, FOSL1, CCND1/CCND2/CCND3, PPARD and MMP7.
- RNF43 inhibits FZD2 group.
- PORCN activates WNT2 group (WNT2, WNT2B, WNT3, WNT3A, WNT4, WNT5A, WNT5B, WNT6, WNT7A, WNT7B, WNT8A, WNT8B, WNT9B, WNT9A, WNT10B, WNT10A, WNT11, WNT16, WNT1, 117067034 [WNT3]).
- WNT2 group activates FZD2 group and LRP5/LRP6.
- LRP5/LRP6 binds FZD2 group.
- CER1 inhibits WNT2 group.
- NOTUM inhibits WNT2 group.
- SERPINF1 inhibits LRP5/LRP6.
- SFRP1 group (SFRP1, SFRP2, FRZB, SFRP4, SFRP5) inhibits WNT2 group and FZD2 group.
- CXXC4 inhibits DVL2/DVL3/DVL1.
- PRKACA/PRKACB/PRKACG binds PSEN1.
- PRKACA/PRKACB/PRKACG inhibits GSK3B.
- PRKACA/PRKACB/PRKACG phosphorylates CTNNB1.
- PSEN1 activates CTNNB1.
- CSNK1A1/CSNK1A1L/117070905 [CSNK1A] binds AXIN1/AXIN2 and CTNNB1.
- AXIN1/AXIN2 binds 117070385 [CSNK1E], DVL2/DVL3/DVL1, GSK3B, APC/APC2 and CTNNB1.
- APC/APC2 binds CTNNB1 and DVL2/DVL3/DVL1.
- LZTS2 inhibits CTNNB1.
- MAP3K7 phosphorylates NLK.
- NLK inhibits TCF7 group by phosphorylation.
- CHD8 inhibits CTNNB1.
- RUVBL1 binds TCF7 group and CTNNB1.
- SMAD4 activates TCF7 group.
- EP300/CREBBP binds TCF7 group.
- WIF1 inhibits WNT2 group.
- DKK2/DKK1/DKK4 inhibits LRP5/LRP6.
- SOST inhibits LRP5/LRP6.
- BAMBI activates LRP5/LRP6 and FZD2 group by binding.
- BAMBI activates DVL2/DVL3/DVL1.
- APCDD1/APCDD1L inhibits WNT2 group and LRP5/LRP6.
- NKD2/NKD1 activates DVL2/DVL3/DVL1.
- NKD2/NKD1 inhibits DVL2/DVL3/DVL1.
- DVL2/DVL3/DVL1 acts indirectly on RAC1 group (RAC1, RAC2, RAC3, 117085754 [RAC1]).
- DVL2/DVL3/DVL1 binds VANGL2/VANGL1 and PRICKLE3 group (PRICKLE3, PRICKLE2, PRICKLE4, PRICKLE1).
- PRICKLE3 group binds VANGL2/VANGL1.
- RAC1 group activates MAPK9/MAPK8/MAPK10.
- SENP2 inhibits DVL2/DVL3/DVL1.
- TP53 acts indirectly on SIAH1/117078040 [SIAH1].
- SIAH1/117078040 [SIAH1] binds CACYBP and CTNNB1.
- CACYBP binds SKP1/117069498 [SKP1]/117090435 [SKP1].
- SKP1/117069498 [SKP1]/117090435 [SKP1] binds TBL1X/TBL1XR1/117070407 [TBL1].
- TBL1X/TBL1XR1/117070407 [TBL1] binds APC/APC2.
- TBL1X/TBL1XR1/117070407 [TBL1] ubiquitinates CTNNB1.
- APC/APC2 binds SKP1/117069498 [SKP1]/117090435 [SKP1].
- FBXW11/BTRC ubiquitinates CTNNB1.
- FBXW11/BTRC binds SKP1/117069498 [SKP1]/117090435 [SKP1].
- SKP1/117069498 [SKP1]/117090435 [SKP1] binds CUL1.
- CUL1 binds RBX1.
- CTNNBIP1 inhibits CTNNB1.
- MCC inhibits CCAR2.
- CCAR2 inhibits SIRT1.
- SIRT1 inhibits CTNNB1.
- SOX17 inhibits TCF7 group.
- CTBP2/CTBP1 inhibits TCF7 group.
- TLE3 group (TLE3, TLE6, TLE2, TLE7, TLE1, 117098431 [GRO]) inhibits TCF7 group.
- CTNND2 inhibits TCF7 group.
- RHOA acts indirectly on MAPK9/MAPK8/MAPK10.
- RHOA dissociates from DAAM1/DAAM2.
- RHOA activates ROCK2.
- DAAM1/DAAM2 binds DVL2/DVL3/DVL1.
- WNT11 activates FZD2 group.
- FZD2 group binds GPC4, ROR1/ROR2 and RYK/117067897 [RYK].
- INVS binds DVL2/DVL3/DVL1.
- WNT5A/WNT5B activates FZD2 group.
- FZD2 group acts indirectly on PLCB4 group (PLCB4, PLCB1, PLCB2, PLCB3).
- PLCB4 group is linked to CAMK2A group (CAMK2A, CAMK2B, CAMK2G, CAMK2D), PPP3CA group (PPP3CA, PPP3CB, PPP3CC, PPP3R2, PPP3R1) and PRKCA/PRKCB/PRKCG via Calcium cation.
- PPP3CA group dephosphorylates NFATC1 group (NFATC1, NFATC2, NFATC3, NFATC4).

[Genes]
- TCF7L1 (117062119): transcription factor 7-like 1 [K04490]
- ROCK2 (117062719): rho-associated protein kinase 2 isoform X1 [K17388; EC 2.7.11.39]
- SMAD4 (117063892): mothers against decapentaplegic homolog 4 isoform X1 [K04501]
- APCDD1 (117064158): protein APCDD1 isoform X1 [K25812]
- PPP3CA (117064180): serine/threonine-protein phosphatase 2B catalytic subunit alpha isoform isoform X1 [K04348; EC 3.1.3.16]
- NFATC1 (117064215): nuclear factor of activated T-cells, cytoplasmic 1 isoform X1 [K04446]
- WNT8A (117064599): protein Wnt-8a [K00714]
- NKD2 (117064693): protein naked cuticle homolog 2 isoform X1 [K03213]
- CTNND2 (117064756): catenin delta-2 isoform X1 [K23491]
- MCC (117064810): colorectal mutant cancer protein isoform X1 [K26734]
- APC (117064818): adenomatous polyposis coli protein isoform X1 [K02085]
- CTBP2 (117065159): C-terminal-binding protein 2 isoform X1 [K04496; EC 1.1.1.428]
- MAPK9 (117065429): mitogen-activated protein kinase 9 isoform X1 [K04440; EC 2.7.11.24]
- FBXW11 (117065452): F-box/WD repeat-containing protein 11 isoform X1 [K03362]
- CSNK1A1 (117065587): casein kinase I isoform X1 [K08957; EC 2.7.11.1]
- CAMK2A (117065600): calcium/calmodulin-dependent protein kinase type II subunit alpha isoform X1 [K04515; EC 2.7.11.17]
- TCF7 (117065864): transcription factor 7 isoform X1 [K02620]
- SKP1 (117065865): S-phase kinase-associated protein 1 [K03094]
- NOTUM (117066355): palmitoleoyl-protein carboxylesterase NOTUM isoform X1 [K19882; EC 3.1.1.98]
- RAC3 (117066362): ras-related C3 botulinum toxin substrate 3 isoform X1 [K07861]
- TCF7L2 (117066750): transcription factor 7-like 2 isoform X1 [K04491]
- FZD2 (117066878): frizzled-2 [K02235]
- SOST (117066908): sclerostin [K16834]
- 117067034: wingless-type MMTV integration site family, member 3 [K00312]
- WNT9B (117067211): protein Wnt-9b [K01064]
- RNF43 (117067298): E3 ubiquitin-protein ligase RNF43 [K15694; EC 2.3.2.27]
- PRKCA (117067396): protein kinase C alpha type isoform X1 [K02677; EC 2.7.11.13]
- AXIN2 (117067402): axin-2 isoform X1 [K04385]
- WNT3 (117067470): proto-oncogene Wnt-3 [K00312]
- NLK (117067607): serine/threonine-protein kinase NLK isoform X1 [K04468; EC 2.7.11.24]
- TP53 (117067758): cellular tumor antigen p53 isoform X1 [K04451]
- DVL2 (117067800): segment polarity protein dishevelled homolog DVL-2 [K02353]
- 117067897: LOW QUALITY PROTEIN: tyrosine-protein kinase RYK-like [K05128; EC 2.7.10.1]
- SERPINF1 (117067944): pigment epithelium-derived factor isoform X1 [K19614]
- BTRC (117067981): F-box/WD repeat-containing protein 1A isoform X1 [K03362]
- LZTS2 (117068232): leucine zipper putative tumor suppressor 2 [K26471]
- RSPO4 (117068262): R-spondin-4 isoform X1 [K23099]
- PLCB4 (117068469): 1-phosphatidylinositol 4,5-bisphosphate phosphodiesterase beta-4 isoform X1 [K05858; EC 3.1.4.11]
- PLCB1 (117068471): 1-phosphatidylinositol 4,5-bisphosphate phosphodiesterase beta-1 isoform X1 [K05858; EC 3.1.4.11]
- WNT8B (117068492): protein Wnt-8b [K00714]
- CSNK2A1 (117068593): casein kinase II subunit alpha isoform X1 [K03097; EC 2.7.11.1]
- SFRP5 (117068884): secreted frizzled-related protein 5 [K02222]
- NFATC2 (117068934): nuclear factor of activated T-cells, cytoplasmic 2 isoform X1 [K17332]
- APCDD1L (117068990): protein APCDD1-like [K25812]
- FRAT2 (117069095): LOW QUALITY PROTEIN: GSK-3-binding protein FRAT2 [K03096]
- 117069266: frequently rearranged in advanced T-cell lymphomas 1 [K03069]
- PSEN1 (117069370): presenilin-1 isoform X1 [K04505; EC 3.4.23.-]
- 117069498: S-phase kinase-associated protein 1 [K03094]
- DAAM1 (117069554): disheveled-associated activator of morphogenesis 1 isoform X1 [K04512]
- NFATC4 (117069899): nuclear factor of activated T-cells, cytoplasmic 4 isoform X1 [K17334]
- RAC2 (117070036): ras-related C3 botulinum toxin substrate 2 [K07860]
- CHD8 (117070041): chromodomain-helicase-DNA-binding protein 8 isoform X1 [K04494; EC 5.6.2.-]
- 117070385: casein kinase I isoform X1 [K08960; EC 2.7.11.1]
- 117070407: transducin (beta)-like 1 [K04508]
- TLE3 (117070421): transducin-like enhancer protein 3 isoform X1 [K04497]
- SMAD3 (117070466): mothers against decapentaplegic homolog 3 isoform X1 [K23605]
- CBY1 (117070472): protein chibby homolog 1 isoform X1 [K23402]
- PLCB2 (117070870): 1-phosphatidylinositol 4,5-bisphosphate phosphodiesterase beta-2 isoform X1 [K05858; EC 3.1.4.11]
- 117070905: LOW QUALITY PROTEIN: casein kinase I-like [K08957; EC 2.7.11.1]
- CCDC88C (117071538): LOW QUALITY PROTEIN: protein Daple [K25811]
- FZD1 (117072635): frizzled-1 [K02432]
- WNT2 (117072941): protein Wnt-2 [K00182]
- FZD9 (117073094): frizzled-9 [K02842]
- SFRP4 (117073123): secreted frizzled-related protein 4 [K02185]
- WNT16 (117073269): protein Wnt-16 [K01558]
- CAMK2B (117073301): calcium/calmodulin-dependent protein kinase type II subunit beta isoform X1 [K04515; EC 2.7.11.17]
- CUL1 (117073499): cullin-1 [K03347]
- RAC1 (117073672): ras-related C3 botulinum toxin substrate 1 isoform X1 [K04392]
- PRKACA (117074523): cAMP-dependent protein kinase catalytic subunit alpha isoform X1 [K04345; EC 2.7.11.11]
- WNT3A (117074535): protein Wnt-3a [K00312]
- WNT9A (117074665): protein Wnt-9a [K01064]
- VANGL2 (117074921): vang-like protein 2 [K04510]
- TLE6 (117075590): transducin-like enhancer protein 6 isoform X1 [K04497]
- LGR6 (117075736): leucine-rich repeat-containing G-protein coupled receptor 6 isoform X1 [K08399]
- CACYBP (117075897): calcyclin-binding protein isoform X1 [K04507]
- TLE2 (117076449): transducin-like enhancer protein 2 isoform X1 [K04497]
- WNT2B (117076502): protein Wnt-2b [K00182]
- APC2 (117076657): adenomatous polyposis coli protein 2 isoform X1 [K02085]
- VANGL1 (117076834): vang-like protein 1 [K04510]
- PORCN (117077372): protein-serine O-palmitoleoyltransferase porcupine isoform X1 [K00181; EC 2.3.1.250]
- GPC4 (117077638): glypican-4 [K08110]
- 117078040: E3 ubiquitin-protein ligase SIAH1-like [K04506; EC 2.3.2.27]
- TBL1X (117078086): LOW QUALITY PROTEIN: F-box-like/WD repeat-containing protein TBL1X [K04508]
- PRICKLE3 (117078503): prickle planar cell polarity protein 3 [K04511]
- MYC (117078846): myc proto-oncogene protein [K04377]
- FZD6 (117078854): frizzled-6 isoform X1 [K02376]
- CCN4 (117079010): WNT1-inducible-signaling pathway protein 1 isoform X1 [K22471]
- SOX17 (117079223): transcription factor SOX-17 [K04495]
- RSPO2 (117079255): R-spondin-2 [K23097]
- LGR4 (117079834): leucine-rich repeat-containing G-protein coupled receptor 4 [K04309]
- LRP5 (117079885): low-density lipoprotein receptor-related protein 5 isoform X1 [K03068]
- WNT11 (117080124): protein Wnt-11 [K01384]
- PLCB3 (117080608): 1-phosphatidylinositol 4,5-bisphosphate phosphodiesterase beta-3 [K05858; EC 3.1.4.11]
- MMP7 (117080875): matrilysin [K01397; EC 3.4.24.23]
- FZD4 (117081165): frizzled-4 isoform X1 [K02354]
- RHOA (117081433): transforming protein RhoA [K04513]
- CCND1 (117081518): G1/S-specific cyclin-D1 [K04503]
- FOSL1 (117081637): fos-related antigen 1 isoform X1 [K04502]
- CAMK2G (117081990): calcium/calmodulin-dependent protein kinase type II subunit gamma isoform X1 [K04515; EC 2.7.11.17]
- BAMBI (117082304): BMP and activin membrane-bound inhibitor homolog [K10162]
- SIRT1 (117082466): NAD-dependent protein deacetylase sirtuin-1 isoform X1 [K11411; EC 2.3.1.286]
- PPP3CB (117082599): serine/threonine-protein phosphatase 2B catalytic subunit beta isoform isoform X1 [K04348; EC 3.1.3.16]
- MAPK8 (117082864): mitogen-activated protein kinase 8 isoform X1 [K04440; EC 2.7.11.24]
- WNT5A (117083018): protein Wnt-5a isoform X1 [K00444]
- PRICKLE2 (117083088): prickle-like protein 2 isoform X1 [K04511]
- WNT7A (117083292): protein Wnt-7a [K00572]
- RUVBL1 (117083345): ruvB-like 1 isoform X1 [K04499; EC 5.6.2.4]
- GSK3B (117083458): glycogen synthase kinase-3 beta isoform X1 [K03083; EC 2.7.11.26]
- TBL1XR1 (117083753): F-box-like/WD repeat-containing protein TBL1XR1 isoform X1 [K04508]
- DVL3 (117083812): segment polarity protein dishevelled homolog DVL-3 isoform X1 [K02353]
- SENP2 (117083847): sentrin-specific protease 2 [K03345; EC 3.4.22.68]
- CTNNB1 (117083938): catenin beta-1 isoform X1 [K02105]
- RYK (117084164): tyrosine-protein kinase RYK isoform X1 [K05128; EC 2.7.10.1]
- CTBP1 (117085026): C-terminal-binding protein 1 isoform X1 [K04496; EC 1.1.1.428]
- MAPK10 (117085362): mitogen-activated protein kinase 10 isoform X1 [K04440; EC 2.7.11.24]
- CXXC4 (117085730): CXXC-type zinc finger protein 4 [K03344]
- DKK2 (117085753): dickkopf-related protein 2 [K02165]
- 117085754: ras-related C3 botulinum toxin substrate 1-like [K04392]
- LEF1 (117085762): lymphoid enhancer-binding factor 1 isoform X1 [K04492]
- CAMK2D (117085812): calcium/calmodulin-dependent protein kinase type II subunit delta isoform X1 [K04515; EC 2.7.11.17]
- DKK1 (117085908): dickkopf-related protein 1 [K02165]
- SFRP2 (117086045): secreted frizzled-related protein 2 [K02176]
- CSNK2B (117086944): casein kinase II subunit beta isoform X1 [K03115]
- PPARD (117087099): peroxisome proliferator-activated receptor delta isoform X1 [K04504]
- DAAM2 (117087171): disheveled-associated activator of morphogenesis 2 isoform X1 [K04512]
- PRICKLE4 (117087206): prickle-like protein 4 [K04511]
- CCND3 (117087209): G1/S-specific cyclin-D3 isoform X1 [K10152]
- PRKCB (117087485): protein kinase C beta type isoform X1 [K19662; EC 2.7.11.13]
- SIAH1 (117087754): E3 ubiquitin-protein ligase SIAH1 isoform X1 [K04506; EC 2.3.2.27]
- NKD1 (117087770): protein naked cuticle homolog 1 [K03213]
- CSNK2A2 (117087870): casein kinase II subunit alpha' isoform X1 [K03097; EC 2.7.11.1]
- FZD8 (117088210): frizzled-8 [K02375]
- NFATC3 (117088478): nuclear factor of activated T-cells, cytoplasmic 3 isoform X1 [K17333]
- TLE7 (117088784): transducin-like enhancer protein 7 [K04497]
- FZD10 (117089178): frizzled-10 [K02842]
- LGR5 (117089742): leucine-rich repeat-containing G-protein coupled receptor 5 [K04308]
- WIF1 (117089809): wnt inhibitory factor 1 [K01691]
- WNT1 (117090185): proto-oncogene Wnt-1 [K03209]
- WNT10B (117090187): protein Wnt-10b [K01357]
- PRICKLE1 (117090263): prickle-like protein 1 [K04511]
- 117090435: S-phase kinase-associated protein 1 [K03094]
- LRP6 (117090502): low-density lipoprotein receptor-related protein 6 [K03068]
- CCND2 (117090678): G1/S-specific cyclin-D2 [K10151]
- WNT5B (117090718): protein Wnt-5b isoform X1 [K00444]
- PRKCG (117091710): protein kinase C gamma type isoform X1 [K19663; EC 2.7.11.13]
- JUN (117091985): transcription factor AP-1 [K04448]
- ROR1 (117092024): inactive tyrosine-protein kinase transmembrane receptor ROR1 [K05122; EC 2.7.10.1]
- PRKACB (117092158): cAMP-dependent protein kinase catalytic subunit beta isoform X1 [K04345; EC 2.7.11.11]
- RSPO1 (117092853): R-spondin-1 [K19471]
- WNT4 (117093159): protein Wnt-4 [K00408]
- PPP3CC (117093193): serine/threonine-protein phosphatase 2B catalytic subunit gamma isoform isoform X1 [K04348; EC 3.1.3.16]
- CCAR2 (117093261): cell cycle and apoptosis regulator protein 2 isoform X1 [K25816]
- CTNNBIP1 (117093346): beta-catenin-interacting protein 1 [K04493]
- DVL1 (117093472): segment polarity protein dishevelled homolog DVL-1 isoform X1 [K02353]
- FZD3 (117094272): frizzled-3 isoform X1 [K02329]
- WNT10A (117094507): protein Wnt-10a [K01357]
- WNT6 (117094509): protein Wnt-6 [K00445]
- FZD5 (117094596): frizzled-5 [K02375]
- FZD7 (117094645): frizzled-7 [K02432]
- FRZB (117094767): secreted frizzled-related protein 3 [K25481]
- SFRP1 (117095259): secreted frizzled-related protein 1 [K02166]
- DKK4 (117095696): dickkopf-related protein 4 [K02165]
- ZNRF3 (117096141): E3 ubiquitin-protein ligase ZNRF3 isoform X1 [K16273; EC 2.3.2.27]
- WNT7B (117096327): protein Wnt-7b [K00572]
- EP300 (117096425): histone acetyltransferase p300 isoform X1 [K04498; EC 2.3.1.48]
- RBX1 (117096433): E3 ubiquitin-protein ligase RBX1 isoform X1 [K03868; EC 2.3.2.32]
- RSPO3 (117097034): R-spondin-3 [K23098]
- MAP3K7 (117097099): mitogen-activated protein kinase kinase kinase 7 isoform X1 [K04427; EC 2.7.11.25]
- CSNK1A1L (117097168): casein kinase I [K08957; EC 2.7.11.1]
- CREBBP (117097726): CREB-binding protein isoform X1 [K04498; EC 2.3.1.48]
- AXIN1 (117097916): axin-1 isoform X1 [K02157]
- ROR2 (117098347): tyrosine-protein kinase transmembrane receptor ROR2 isoform X1 [K05123; EC 2.7.10.1]
- TLE1 (117098426): transducin-like enhancer protein 1 isoform X1 [K04497]
- 117098431: groucho [K04497]
- PRKACG (117098498): cAMP-dependent protein kinase catalytic subunit gamma [K04345; EC 2.7.11.11]
- CER1 (117098593): cerberus [K01645]
- PPP3R2 (117098896): calcineurin subunit B type 2 [K06268]
- INVS (117098915): inversin isoform X1 [K19626]
- PPP3R1 (117099768): calcineurin subunit B type 1 isoform X1 [K06268]

[Compounds on the reference map, across all species]
Calcium cation

[Related pathways]
- MAPK signaling pathway; Cell cycle; p53 signaling pathway; Ubiquitin mediated proteolysis; TGF-beta signaling pathway; Focal adhesion; Adherens junction; Alzheimer disease
